Organism: Gossypium hirsutum
Source: MapMan bin assignment (PLAZA 5.0)

Dehydrogenase (14):
Gohir.A07G225800, Gohir.A11G149300, Gohir.A09G033500, Gohir.D07G233000, Gohir.D04G079700, Gohir.A03G149400, Gohir.D09G033700, Gohir.D02G172300, Gohir.A01G022700, Gohir.D11G285000, Gohir.D01G020700, Gohir.A11G274800, Gohir.A05G341600, Gohir.D11G156300

6-phosphogluconolactonase (8):
Gohir.A13G084298, Gohir.A06G041300, Gohir.D02G130500, Gohir.A03G105200, Gohir.D13G083400, Gohir.D12G248100, Gohir.D06G042200, Gohir.A12G247400

6-phosphogluconate dehydrogenase (7):
Gohir.D12G235450 Gohir.A08G052200 Gohir.D07G185100 Gohir.A12G231700 Gohir.A07G178100 Gohir.A04G144950 Gohir.D08G061800

MapMan bin: Carbohydrate metabolism > oxidative pentose phosphate pathway > oxidative phase
Identifier: 3.9.1
Parent bin: Carbohydrate metabolism > oxidative pentose phosphate pathway
Child terms with annotated genes: Carbohydrate metabolism > oxidative pentose phosphate pathway > oxidative phase > glucose-6-phosphate dehydrogenase (14); Carbohydrate metabolism > oxidative pentose phosphate pathway > oxidative phase > 6-phosphogluconolactonase (8); Carbohydrate metabolism > oxidative pentose phosphate pathway > oxidative phase > 6-phosphogluconate dehydrogenase (7)
